Path2Models BMID000000141709: Glutathione metabolism
Organism: Brucella abortus (strain 2308)
12 reactions and 22 genes.
The model assigns no subsystems; reactions are grouped by the KEGG pathway of their KEGG reaction, so a group may be only a fragment of its pathway. Arrows are two-way because the pipeline did not curate directions.

reaction | equation | compartment | EC | gene rule | PMID
MNXR2456_i: D-glucose-6-phosphate:NADP+ 1-oxidoreductase | H(+) + 6-O-phosphono-D-glucono-1,5-lactone + NADPH <-> NADP(+) + beta-D-glucose 6-phosphate(2-) | intracellular | 1.1.1.49 | BAB2_0460 or MetaCyc_GJOQ_2705_MONOMER | -
MNXR2793_i: 6-phospho-D-gluconate:NADP+ 2-oxidoreductase (decarboxylating) | CO(2) + D-ribulose 5-phosphate(2-) + NADPH <-> 6-phosphonatooxy-D-gluconate + NADP(+) | intracellular | 1.1.1.-, 1.1.1.44 | BAB2_0109 or MetaCyc_GJOQ_2352_MONOMER | -
MNXR4191_i: 6-phospho-D-gluconate:NADP+ 2-oxidoreductase | H(+) + 6-phospho-2-dehydro-D-gluconate(3-) + NADPH <-> 6-phosphonatooxy-D-gluconate + NADP(+) | intracellular | 1.1.1.43 | - | -
MNXR31729_i: Isocitrate:NADP+ oxidoreductase (decarboxylating) | CO(2) + 2-oxoglutarate + NADPH <-> NADP(+) + isocitrate(3-) | intracellular | 1.1.1.42 | BAB1_1221 | -
MNXR2826_i: glutathione:NADP+ oxidoreductase | H(+) + glutathione disulfide(2-) + NADPH <-> NADP(+) + 2 glutathione | intracellular | 1.6.4.2, 1.8.1.7 | BAB1_1030 or MetaCyc_GJOQ_1049_MONOMER | -
MNXR2832_i: gamma-L-glutamyl-L-cysteine:glycine ligase (ADP-forming) | H(+) + glutathione + ADP + phosphate <-> glycine + ATP + L-gamma-glutamyl-L-cysteinate(1-) | intracellular | 6.3.2.3 | BAB1_2135 or MetaCyc_GJOQ_2189_MONOMER | -
MNXR32879_i: L-glutamate:L-cysteine gamma-ligase (ADP-forming) | H(+) + L-gamma-glutamyl-L-cysteinate(1-) + ADP + phosphate <-> ATP + L-cysteine zwitterion + L-glutamate | intracellular | 6.3.2.2 | BAB2_0476 or MetaCyc_GJOQ_2721_MONOMER | -
MNXR718_i: L-cysteinylglycine dipeptidase | H2O + L-cysteinylglycine <-> glycine + L-cysteine zwitterion | intracellular | 3.4.11.1, 3.4.11.2, 3.4.11.23, 3.4.13.-, 3.4.13.18, 3.4.13.3 | BAB1_0641 or BAB1_0710 or BAB1_2182 | -
MNXR15854_i: R04951 | H2O + R-S-Cysteinylglycine <-> S-alkyl-L-cysteine + glycine | intracellular | 3.4.11.1, 3.4.11.2, 3.4.11.23, 3.4.13.- | BAB1_0641 or BAB1_0710 or BAB1_2182 | -
MNXR33124_i: 5-oxo-L-proline amidohydrolase (ATP-hydrolysing) | 2 H2O + ATP + 5-oxo-L-prolinate <-> H(+) + ADP + L-glutamate + phosphate | intracellular | 3.5.2.9 | BAB2_0559 | -
MNXR51629_i: RX:glutathione R-transferase | hexyl group + R-S-Glutathione <-> glutathione + RX | intracellular | 2.5.1.18 | BAB1_0649 or BAB1_0723 or BAB1_1513 or BAB2_0230 or BAB2_1005 | -
MNXR3986_i: L-ornithine carboxy-lyase (putrescine-forming) | H(+) + L-ornithinium(1+) <-> putrescine + CO(2) | intracellular | 4.1.1.17 | BAB2_0098 or MetaCyc_GJOQ_2341_MONOMER | -